# Valine, leucine and isoleucine biosynthesis - Burkholderia ubonensis
KEGG pathway bub00290
Organism: Burkholderia ubonensis (Prokaryotes > Bacteria > Betaproteobacteria > Burkholderia)
Derived from the reference map by orthology, which does not show that the pathway is active here.
Class: Metabolism > Amino acid metabolism

## Valine/isoleucine biosynthesis, pyruvate => valine / 2-oxobutanoate => isoleucine (module M00019, complete in this genome)
1) Pyruvate => (S)-2-Acetolactate. (S)-2-Acetolactate + CO2 <=> 2 Pyruvate (R00226, EC 2.2.1.6). Catalysed by acetolactate synthase I/II/III large subunit: BW23_1574, ilvB (BW23_2597), BW23_4540, BW23_5499; acetolactate synthase I/III small subunit: ilvN (BW23_2598).
2) (S)-2-Acetolactate <=> 3-Hydroxy-3-methyl-2-oxobutanoic acid (R05071, EC 1.1.1.86). Catalysed by ketol-acid reductoisomerase: ilvC (BW23_2599), BW23_6328.
3) 3-Hydroxy-3-methyl-2-oxobutanoic acid <=> (R)-2,3-Dihydroxy-3-methylbutanoate. (R)-2,3-Dihydroxy-3-methylbutanoate + NADP+ <=> 3-Hydroxy-3-methyl-2-oxobutanoic acid + NADPH + H+ (R04440, EC 1.1.1.86). Catalysed by ketol-acid reductoisomerase: ilvC, BW23_6328.
* Alternative to steps 2-3: (S)-2-Acetolactate => (R)-2,3-Dihydroxy-3-methylbutanoate. (R)-2,3-Dihydroxy-3-methylbutanoate + NADP+ <=> (S)-2-Acetolactate + NADPH + H+ (R04439, EC 1.1.1.86). Catalysed by ketol-acid reductoisomerase: ilvC, BW23_6328.
4) (R)-2,3-Dihydroxy-3-methylbutanoate => 3-Methyl-2-oxobutanoic acid. (R)-2,3-Dihydroxy-3-methylbutanoate <=> 3-Methyl-2-oxobutanoic acid + H2O (R04441, EC 4.2.1.9). Catalysed by dihydroxy-acid dehydratase: ilvD (BW23_2420), ilvD (BW23_5350).
5) 3-Methyl-2-oxobutanoic acid => L-Valine. L-Valine + 2-Oxoglutarate <=> 3-Methyl-2-oxobutanoic acid + L-Glutamate (R01214, EC 2.6.1.42). Catalysed by branched-chain amino acid aminotransferase: ilvE (BW23_2263).
6) New starting compound: 2-Oxobutanoate => (S)-2-Aceto-2-hydroxybutanoate. Pyruvate + 2-Oxobutanoate <=> (S)-2-Aceto-2-hydroxybutanoate + CO2 (R08648, EC 2.2.1.6). Catalysed by acetolactate synthase I/II/III large subunit: BW23_1574, ilvB, BW23_4540, BW23_5499; acetolactate synthase I/III small subunit: ilvN.
7) (S)-2-Aceto-2-hydroxybutanoate <=> (R)-3-Hydroxy-3-methyl-2-oxopentanoate (R05069, EC 1.1.1.86). Catalysed by ketol-acid reductoisomerase: ilvC, BW23_6328.
8) (R)-3-Hydroxy-3-methyl-2-oxopentanoate <=> (R)-2,3-Dihydroxy-3-methylpentanoate. (R)-2,3-Dihydroxy-3-methylpentanoate + NADP+ <=> (R)-3-Hydroxy-3-methyl-2-oxopentanoate + NADPH + H+ (R05068, EC 1.1.1.86). Catalysed by ketol-acid reductoisomerase: ilvC, BW23_6328.
9) (R)-2,3-Dihydroxy-3-methylpentanoate => (S)-3-Methyl-2-oxopentanoic acid. (R)-2,3-Dihydroxy-3-methylpentanoate <=> (S)-3-Methyl-2-oxopentanoic acid + H2O (R05070, EC 4.2.1.9). Catalysed by dihydroxy-acid dehydratase: ilvD.
10) (S)-3-Methyl-2-oxopentanoic acid => L-Isoleucine. L-Isoleucine + 2-Oxoglutarate <=> (S)-3-Methyl-2-oxopentanoic acid + L-Glutamate (R02199, EC 2.6.1.42). Catalysed by branched-chain amino acid aminotransferase: ilvE.

## Leucine biosynthesis, 2-oxoisovalerate => 2-oxoisocaproate (module M00432, complete in this genome)
1) 3-Methyl-2-oxobutanoic acid + Acetyl-CoA => alpha-Isopropylmalate. alpha-Isopropylmalate + CoA <=> Acetyl-CoA + 3-Methyl-2-oxobutanoic acid + H2O (R01213, EC 2.3.3.13). Catalysed by 2-isopropylmalate synthase: leuA (BW23_2072), leuA (BW23_2602).
2) alpha-Isopropylmalate <=> (2R,3S)-3-Isopropylmalate. alpha-Isopropylmalate <=> 2-Isopropylmaleate + H2O (R03968, EC 4.2.1.33). Catalysed by 3-isopropylmalate/(R)-2-methylmalate dehydratase large subunit: leuC (BW23_4712); 3-isopropylmalate/(R)-2-methylmalate dehydratase small subunit: leuD (BW23_4713). Then: (2R,3S)-3-Isopropylmalate <=> 2-Isopropylmaleate + H2O (R04001, EC 4.2.1.33). Catalysed by 3-isopropylmalate/(R)-2-methylmalate dehydratase large subunit: leuC; 3-isopropylmalate/(R)-2-methylmalate dehydratase small subunit: leuD.
3) (2R,3S)-3-Isopropylmalate => 4-Methyl-2-oxopentanoate. (2R,3S)-3-Isopropylmalate + NAD+ <=> (2S)-2-Isopropyl-3-oxosuccinate + NADH + H+ (R04426, EC 1.1.1.85). Catalysed by 3-isopropylmalate dehydrogenase: leuB (BW23_4714). Then: 4-Methyl-2-oxopentanoate + CO2 <=> (2S)-2-Isopropyl-3-oxosuccinate (R01652). Non-enzymatic.

## Isoleucine biosynthesis, pyruvate => 2-oxobutanoate (module M00535, partly present)
1) Pyruvate => (R)-2-Methylmalate. Reaction R07399. No gene is listed for this step.
2) (R)-2-Methylmalate => 2-Methylmaleate. (R)-2-Methylmalate <=> 2-Methylmaleate + H2O (R03896, EC 4.2.1.35). Catalysed by 3-isopropylmalate/(R)-2-methylmalate dehydratase large subunit: leuC; 3-isopropylmalate/(R)-2-methylmalate dehydratase small subunit: leuD.
3) 2-Methylmaleate => D-erythro-3-Methylmalate. 2-Methylmaleate + H2O <=> D-erythro-3-Methylmalate (R03898, EC 4.2.1.35). Catalysed by 3-isopropylmalate/(R)-2-methylmalate dehydratase large subunit: leuC; 3-isopropylmalate/(R)-2-methylmalate dehydratase small subunit: leuD.
4) D-erythro-3-Methylmalate => 2-Oxobutanoate. 2-Oxobutanoate + CO2 + NADH + H+ <=> D-erythro-3-Methylmalate + NAD+ (R00994, EC 1.1.1.85). Catalysed by 3-isopropylmalate dehydrogenase: leuB.

## Further reactions
* L-Threonine => 2-Oxobutanoate. L-Threonine <=> 2-Oxobutanoate + Ammonia (R00996, EC 4.3.1.19). Catalysed by threonine dehydratase: ilvA (BW23_2158), psdht (BW23_3039); L-serine/L-threonine ammonia-lyase: BW23_482.
* 3-Methyl-2-oxobutanoic acid <=> L-Valine. L-Valine + Pyruvate <=> 3-Methyl-2-oxobutanoic acid + L-Alanine (R01215, EC 2.6.1.66). Catalysed by alanine-synthesizing transaminase: BW23_3137.
* L-Leucine <=> 4-Methyl-2-oxopentanoate. L-Leucine + 2-Oxoglutarate <=> 4-Methyl-2-oxopentanoate + L-Glutamate (R01090, EC 2.6.1.42). Catalysed by branched-chain amino acid aminotransferase: ilvE.

## Compounds on the reference map, across all species
Pyruvate; Acetyl-CoA; 2-Oxobutanoate; L-Leucine; 3-Methyl-2-oxobutanoic acid; L-Valine; L-Threonine; 4-Methyl-2-oxopentanoate; L-Isoleucine; (S)-3-Methyl-2-oxopentanoic acid; 2-Methylmaleate; alpha-Isopropylmalate; (R)-2-Methylmalate; 2-Isopropylmaleate; 3-Hydroxy-3-methyl-2-oxobutanoic acid; (2S)-2-Isopropyl-3-oxosuccinate; (R)-2,3-Dihydroxy-3-methylbutanoate; (2R,3S)-3-Isopropylmalate; (S)-2-Aceto-2-hydroxybutanoate; (R)-2,3-Dihydroxy-3-methylpentanoate; (S)-2-Acetolactate; D-erythro-3-Methylmalate; (R)-3-Hydroxy-3-methyl-2-oxopentanoate

## Modules complete in this genome
* Valine/isoleucine biosynthesis, pyruvate => valine / 2-oxobutanoate => isoleucine (M00019)
* Isoleucine biosynthesis, threonine => 2-oxobutanoate => isoleucine (M00570)
* Leucine biosynthesis, 2-oxoisovalerate => 2-oxoisocaproate (M00432)

## Related pathways
* Glycine, serine and threonine metabolism; Valine, leucine and isoleucine degradation; Pyruvate metabolism
